Regulon: Glyma.12G063800 targets (part 3 of 6)
Species: Glycine max
Database: PlantRegMap
Method: promoter scan with the factor's binding motif, no further support

Genes with the motif in their promoter, continued:
Glyma.07G202900, Glyma.07G203000, Glyma.07G204100, Glyma.07G204400, Glyma.07G204700, Glyma.07G205400, Glyma.07G205800, Glyma.07G206200, Glyma.07G206500, Glyma.07G207900, Glyma.07G208300, Glyma.07G208500, Glyma.07G208600, Glyma.07G208800, Glyma.07G209500, Glyma.07G211000, Glyma.07G211100, Glyma.07G211200, Glyma.07G211600, Glyma.07G212000, Glyma.07G212100, Glyma.07G212400, Glyma.07G213100, Glyma.07G213400, Glyma.07G214700,
Glyma.07G215000, Glyma.07G215900, Glyma.07G217300, Glyma.07G217500, Glyma.07G217900, Glyma.07G218600, Glyma.07G219200, Glyma.07G219700, Glyma.07G222500, Glyma.07G222900, Glyma.07G223100, Glyma.07G223400, Glyma.07G224700, Glyma.07G224900, Glyma.07G225200, Glyma.07G225800, Glyma.07G225900, Glyma.07G226100, Glyma.07G226200, Glyma.07G226700, Glyma.07G227000, Glyma.07G227400, Glyma.07G227700, Glyma.07G227900, Glyma.07G228300,
Glyma.07G229100, Glyma.07G229200, Glyma.07G229300, Glyma.07G231700, Glyma.07G231800, Glyma.07G232300, Glyma.07G232400, Glyma.07G232500, Glyma.07G233000, Glyma.07G233500, Glyma.07G234300, Glyma.07G234500, Glyma.07G234900, Glyma.07G235300, Glyma.07G235800, Glyma.07G236200, Glyma.07G236300, Glyma.07G237000, Glyma.07G237500, Glyma.07G238000, Glyma.07G238100, Glyma.07G238300, Glyma.07G239200, Glyma.07G241600, Glyma.07G242500,
Glyma.07G243900, Glyma.07G244100, Glyma.07G244200, Glyma.07G244400, Glyma.07G245300, Glyma.07G245800, Glyma.07G246100, Glyma.07G246800, Glyma.07G247200, Glyma.07G247700, Glyma.07G247800, Glyma.07G248100, Glyma.07G248300, Glyma.07G248400, Glyma.07G248600, Glyma.07G248800, Glyma.07G249300, Glyma.07G250100, Glyma.07G250200, Glyma.07G250700, Glyma.07G250800, Glyma.07G251300, Glyma.07G251500, Glyma.07G251900, Glyma.07G253000,
Glyma.07G253400, Glyma.07G253500, Glyma.07G253900, Glyma.07G255200, Glyma.07G255800, Glyma.07G256400, Glyma.07G256900, Glyma.07G257400, Glyma.07G258800, Glyma.07G259900, Glyma.07G260000, Glyma.07G260400, Glyma.07G260500, Glyma.07G262200, Glyma.07G262300, Glyma.07G262700, Glyma.07G263000, Glyma.07G263400, Glyma.07G264000, Glyma.07G265800, Glyma.07G266000, Glyma.07G266200, Glyma.07G267100, Glyma.07G268100, Glyma.07G269600,
Glyma.07G269700, Glyma.07G269900, Glyma.07G270600, Glyma.07G270800, Glyma.07G271100, Glyma.07G271200, Glyma.07G271300, Glyma.07G272600, Glyma.07G273300, Glyma.07G273900, Glyma.08G000100, Glyma.08G000400, Glyma.08G000500, Glyma.08G000900, Glyma.08G001200, Glyma.08G001900, Glyma.08G002000, Glyma.08G002200, Glyma.08G002300, Glyma.08G002800, Glyma.08G003100, Glyma.08G003200, Glyma.08G004300, Glyma.08G004400, Glyma.08G004600,
Glyma.08G004700, Glyma.08G005600, Glyma.08G006900, Glyma.08G007000, Glyma.08G007100, Glyma.08G007200, Glyma.08G007300, Glyma.08G007700, Glyma.08G008100, Glyma.08G009300, Glyma.08G009700, Glyma.08G009800, Glyma.08G010400, Glyma.08G010600, Glyma.08G010700, Glyma.08G011600, Glyma.08G012500, Glyma.08G013200, Glyma.08G014100, Glyma.08G014400, Glyma.08G014600, Glyma.08G014800, Glyma.08G014900, Glyma.08G015400, Glyma.08G015500,
Glyma.08G016000, Glyma.08G016600, Glyma.08G017400, Glyma.08G017600, Glyma.08G018500, Glyma.08G018800, Glyma.08G020000, Glyma.08G020200, Glyma.08G021500, Glyma.08G022100, Glyma.08G022200, Glyma.08G022400, Glyma.08G023100, Glyma.08G023300, Glyma.08G023600, Glyma.08G023800, Glyma.08G024300, Glyma.08G025300, Glyma.08G025600, Glyma.08G026300, Glyma.08G026500, Glyma.08G027200, Glyma.08G027300, Glyma.08G027600, Glyma.08G028000,
Glyma.08G028600, Glyma.08G028900, Glyma.08G029400, Glyma.08G029700, Glyma.08G030100, Glyma.08G030200, Glyma.08G030800, Glyma.08G031900, Glyma.08G032200, Glyma.08G032500, Glyma.08G032700, Glyma.08G033600, Glyma.08G034200, Glyma.08G035300, Glyma.08G036000, Glyma.08G036900, Glyma.08G037800, Glyma.08G038200, Glyma.08G038300, Glyma.08G038400, Glyma.08G038700, Glyma.08G038900, Glyma.08G039100, Glyma.08G039200, Glyma.08G039400,
Glyma.08G039800, Glyma.08G040200, Glyma.08G041300, Glyma.08G042800, Glyma.08G042900, Glyma.08G043000, Glyma.08G043100, Glyma.08G043300, Glyma.08G044300, Glyma.08G044400, Glyma.08G044600, Glyma.08G046600, Glyma.08G047300, Glyma.08G048000, Glyma.08G048400, Glyma.08G049100, Glyma.08G051500, Glyma.08G051600, Glyma.08G051900, Glyma.08G052500, Glyma.08G052700, Glyma.08G052800, Glyma.08G052900, Glyma.08G053100, Glyma.08G053600,
Glyma.08G054400, Glyma.08G054700, Glyma.08G054800, Glyma.08G054900, Glyma.08G055000, Glyma.08G055800, Glyma.08G055900, Glyma.08G058000, Glyma.08G059100, Glyma.08G059200, Glyma.08G059700, Glyma.08G061300, Glyma.08G061700, Glyma.08G061800, Glyma.08G061900, Glyma.08G062800, Glyma.08G062900, Glyma.08G063000, Glyma.08G064500, Glyma.08G064700, Glyma.08G065100, Glyma.08G065300, Glyma.08G065400, Glyma.08G065500, Glyma.08G066000,
Glyma.08G066600, Glyma.08G066700, Glyma.08G069800, Glyma.08G070100, Glyma.08G071700, Glyma.08G072600, Glyma.08G073400, Glyma.08G073600, Glyma.08G074500, Glyma.08G074800, Glyma.08G075000, Glyma.08G075600, Glyma.08G076400, Glyma.08G076900, Glyma.08G077400, Glyma.08G077700, Glyma.08G077800, Glyma.08G078200, Glyma.08G078300, Glyma.08G078600, Glyma.08G078700, Glyma.08G079200, Glyma.08G079300, Glyma.08G079400, Glyma.08G079500,
Glyma.08G079800, Glyma.08G080600, Glyma.08G081500, Glyma.08G082200, Glyma.08G082600, Glyma.08G083200, Glyma.08G085000, Glyma.08G085700, Glyma.08G086500, Glyma.08G086800, Glyma.08G086900, Glyma.08G087600, Glyma.08G088200, Glyma.08G088400, Glyma.08G089900, Glyma.08G090300, Glyma.08G091100, Glyma.08G091200, Glyma.08G091600, Glyma.08G092100, Glyma.08G092700, Glyma.08G093500, Glyma.08G093900, Glyma.08G094100, Glyma.08G094400,
Glyma.08G094500, Glyma.08G095000, Glyma.08G095200, Glyma.08G095800, Glyma.08G096500, Glyma.08G097000, Glyma.08G100000, Glyma.08G100500, Glyma.08G100700, Glyma.08G100800, Glyma.08G101200, Glyma.08G101300, Glyma.08G102300, Glyma.08G102700, Glyma.08G103200, Glyma.08G103300, Glyma.08G103500, Glyma.08G103900, Glyma.08G104100, Glyma.08G104300, Glyma.08G104600, Glyma.08G105100, Glyma.08G105300, Glyma.08G105600, Glyma.08G106900,
Glyma.08G107000, Glyma.08G107300, Glyma.08G107600, Glyma.08G107700, Glyma.08G108500, Glyma.08G108600, Glyma.08G109700, Glyma.08G109900, Glyma.08G110100, Glyma.08G110600, Glyma.08G111500, Glyma.08G112300, Glyma.08G112600, Glyma.08G112800, Glyma.08G113000, Glyma.08G113900, Glyma.08G115200, Glyma.08G115300, Glyma.08G115900, Glyma.08G116600, Glyma.08G117100, Glyma.08G118600, Glyma.08G118900, Glyma.08G119300, Glyma.08G119700,
Glyma.08G119800, Glyma.08G120600, Glyma.08G120800, Glyma.08G120900, Glyma.08G121200, Glyma.08G121300, Glyma.08G122700, Glyma.08G124200, Glyma.08G124300, Glyma.08G125000, Glyma.08G125400, Glyma.08G125500, Glyma.08G126400, Glyma.08G127100, Glyma.08G127200, Glyma.08G128000, Glyma.08G129400, Glyma.08G130900, Glyma.08G131100, Glyma.08G131400, Glyma.08G131600, Glyma.08G133600, Glyma.08G136000, Glyma.08G136200, Glyma.08G136500,
Glyma.08G136700, Glyma.08G136800, Glyma.08G138000, Glyma.08G138200, Glyma.08G139000, Glyma.08G139100, Glyma.08G139700, Glyma.08G140400, Glyma.08G141900, Glyma.08G142000, Glyma.08G142600, Glyma.08G142900, Glyma.08G143000, Glyma.08G143200, Glyma.08G143400, Glyma.08G143500, Glyma.08G143900, Glyma.08G146700, Glyma.08G147000, Glyma.08G147700, Glyma.08G147900, Glyma.08G148100, Glyma.08G148800, Glyma.08G149800, Glyma.08G150200,
Glyma.08G150700, Glyma.08G150800, Glyma.08G151300, Glyma.08G151700, Glyma.08G153000, Glyma.08G153500, Glyma.08G153900, Glyma.08G154500, Glyma.08G155900, Glyma.08G156000, Glyma.08G158300, Glyma.08G158500, Glyma.08G158700, Glyma.08G159000, Glyma.08G159400, Glyma.08G159600, Glyma.08G160000, Glyma.08G160100, Glyma.08G160200, Glyma.08G161800, Glyma.08G162200, Glyma.08G162800, Glyma.08G163200, Glyma.08G163300, Glyma.08G164100,
Glyma.08G165700, Glyma.08G166500, Glyma.08G167000, Glyma.08G168600, Glyma.08G169000, Glyma.08G170600, Glyma.08G170900, Glyma.08G171400, Glyma.08G171600, Glyma.08G172000, Glyma.08G172100, Glyma.08G172300, Glyma.08G172900, Glyma.08G174300, Glyma.08G174900, Glyma.08G175500, Glyma.08G176000, Glyma.08G178900, Glyma.08G179700, Glyma.08G179800, Glyma.08G181600, Glyma.08G181700, Glyma.08G182200, Glyma.08G183300, Glyma.08G183700,
Glyma.08G183800, Glyma.08G184100, Glyma.08G185200, Glyma.08G185300, Glyma.08G185800, Glyma.08G186000, Glyma.08G186300, Glyma.08G187100, Glyma.08G187500, Glyma.08G187800, Glyma.08G188000, Glyma.08G189800, Glyma.08G190400, Glyma.08G190700, Glyma.08G190800, Glyma.08G192100, Glyma.08G193100, Glyma.08G193200, Glyma.08G193300, Glyma.08G193800, Glyma.08G194500, Glyma.08G194800, Glyma.08G196300, Glyma.08G196600, Glyma.08G198400,
Glyma.08G198900, Glyma.08G199100, Glyma.08G199200, Glyma.08G199500, Glyma.08G200000, Glyma.08G200400, Glyma.08G201100, Glyma.08G201200, Glyma.08G202000, Glyma.08G203600, Glyma.08G203700, Glyma.08G204200, Glyma.08G205400, Glyma.08G205500, Glyma.08G205800, Glyma.08G206300, Glyma.08G206700, Glyma.08G206800, Glyma.08G208100, Glyma.08G208300, Glyma.08G208500, Glyma.08G209900, Glyma.08G210800, Glyma.08G211000, Glyma.08G211200,
Glyma.08G211700, Glyma.08G212000, Glyma.08G212500, Glyma.08G212800, Glyma.08G213200, Glyma.08G213400, Glyma.08G213900, Glyma.08G214400, Glyma.08G214900, Glyma.08G215100, Glyma.08G215500, Glyma.08G216700, Glyma.08G217500, Glyma.08G217600, Glyma.08G219200, Glyma.08G219300, Glyma.08G220800, Glyma.08G220900, Glyma.08G222000, Glyma.08G223400, Glyma.08G224000, Glyma.08G224600, Glyma.08G225000, Glyma.08G225300, Glyma.08G226900,
Glyma.08G227000, Glyma.08G227300, Glyma.08G227700, Glyma.08G227800, Glyma.08G227900, Glyma.08G228000, Glyma.08G230400, Glyma.08G230700, Glyma.08G231400, Glyma.08G231500, Glyma.08G231600, Glyma.08G232100, Glyma.08G232400, Glyma.08G232600, Glyma.08G232800, Glyma.08G233200, Glyma.08G233300, Glyma.08G233700, Glyma.08G233800, Glyma.08G235000, Glyma.08G236200, Glyma.08G237000, Glyma.08G237100, Glyma.08G237900, Glyma.08G238100,
Glyma.08G238500, Glyma.08G239000, Glyma.08G239100, Glyma.08G239200, Glyma.08G240600, Glyma.08G241100, Glyma.08G241200, Glyma.08G241800, Glyma.08G242300, Glyma.08G243100, Glyma.08G244000, Glyma.08G244300, Glyma.08G244900, Glyma.08G245000, Glyma.08G245600, Glyma.08G246000, Glyma.08G246100, Glyma.08G246200, Glyma.08G246300, Glyma.08G246400, Glyma.08G246500, Glyma.08G247400, Glyma.08G247500, Glyma.08G247900, Glyma.08G248500,
Glyma.08G248600, Glyma.08G249400, Glyma.08G249700, Glyma.08G249800, Glyma.08G250800, Glyma.08G251400, Glyma.08G251900, Glyma.08G252100, Glyma.08G253700, Glyma.08G253900, Glyma.08G254000, Glyma.08G254500, Glyma.08G255300, Glyma.08G255800, Glyma.08G256100, Glyma.08G256200, Glyma.08G257300, Glyma.08G257700, Glyma.08G257800, Glyma.08G258600, Glyma.08G259200, Glyma.08G259800, Glyma.08G259900, Glyma.08G260000, Glyma.08G260300,
Glyma.08G260800, Glyma.08G261900, Glyma.08G262200, Glyma.08G262600, Glyma.08G263800, Glyma.08G264100, Glyma.08G264700, Glyma.08G264900, Glyma.08G265100, Glyma.08G265500, Glyma.08G266400, Glyma.08G267800, Glyma.08G268000, Glyma.08G270400, Glyma.08G270700, Glyma.08G270800, Glyma.08G270900, Glyma.08G271400, Glyma.08G271900, Glyma.08G272700, Glyma.08G273500, Glyma.08G274400, Glyma.08G274900, Glyma.08G275900, Glyma.08G276900,
Glyma.08G277000, Glyma.08G278600, Glyma.08G278800, Glyma.08G279100, Glyma.08G279800, Glyma.08G281300, Glyma.08G281400, Glyma.08G281600, Glyma.08G282000, Glyma.08G282100, Glyma.08G282700, Glyma.08G282900, Glyma.08G283100, Glyma.08G284100, Glyma.08G284400, Glyma.08G284800, Glyma.08G285100, Glyma.08G285400, Glyma.08G285800, Glyma.08G286500, Glyma.08G287700, Glyma.08G288600, Glyma.08G288700, Glyma.08G288800, Glyma.08G289100,
Glyma.08G289200, Glyma.08G289500, Glyma.08G290100, Glyma.08G290900, Glyma.08G291600, Glyma.08G291700, Glyma.08G291800, Glyma.08G292300, Glyma.08G292400, Glyma.08G293100, Glyma.08G293300, Glyma.08G293400, Glyma.08G293900, Glyma.08G294200, Glyma.08G296300, Glyma.08G296500, Glyma.08G296800, Glyma.08G297800, Glyma.08G297900, Glyma.08G298200, Glyma.08G298400, Glyma.08G298700, Glyma.08G300600, Glyma.08G301600, Glyma.08G302000,
Glyma.08G303000, Glyma.08G303200, Glyma.08G303500, Glyma.08G304100, Glyma.08G304300, Glyma.08G304400, Glyma.08G306600, Glyma.08G307400, Glyma.08G308200, Glyma.08G309200, Glyma.08G310500, Glyma.08G311400, Glyma.08G312400, Glyma.08G312700, Glyma.08G314000, Glyma.08G314700, Glyma.08G314900, Glyma.08G315200, Glyma.08G315400, Glyma.08G315900, Glyma.08G316000, Glyma.08G318200, Glyma.08G319500, Glyma.08G319600, Glyma.08G319800,
Glyma.08G319900, Glyma.08G320700, Glyma.08G320900, Glyma.08G321100, Glyma.08G321300, Glyma.08G322300, Glyma.08G323600, Glyma.08G324100, Glyma.08G324800, Glyma.08G325000, Glyma.08G325500, Glyma.08G326700, Glyma.08G327500, Glyma.08G327600, Glyma.08G327800, Glyma.08G328600, Glyma.08G329100, Glyma.08G330000, Glyma.08G330900, Glyma.08G331000, Glyma.08G331300, Glyma.08G331600, Glyma.08G331700, Glyma.08G332000, Glyma.08G332900,
Glyma.08G333300, Glyma.08G333500, Glyma.08G333600, Glyma.08G334300, Glyma.08G334900, Glyma.08G335300, Glyma.08G335400, Glyma.08G335500, Glyma.08G335900, Glyma.08G336600, Glyma.08G336900, Glyma.08G338000, Glyma.08G338700, Glyma.08G339600, Glyma.08G340300, Glyma.08G340800, Glyma.08G341000, Glyma.08G341500, Glyma.08G342300, Glyma.08G342400, Glyma.08G342500, Glyma.08G343100, Glyma.08G344600, Glyma.08G346100, Glyma.08G346700,
Glyma.08G347000, Glyma.08G348200, Glyma.08G349700, Glyma.08G350200, Glyma.08G350800, Glyma.08G351200, Glyma.08G352500, Glyma.08G352900, Glyma.08G353700, Glyma.08G354400, Glyma.08G355200, Glyma.08G356000, Glyma.08G356200, Glyma.08G356400, Glyma.08G356700, Glyma.08G358500, Glyma.08G358600, Glyma.08G358700, Glyma.08G359000, Glyma.08G359100, Glyma.08G359700, Glyma.08G360300, Glyma.08G361200, Glyma.08G361500, Glyma.08G361800,
Glyma.08G362400, Glyma.08G362500, Glyma.08G363000, Glyma.08G363200, Glyma.08G364600, Glyma.08G364900, Glyma.08G365700, Glyma.08G366300, Glyma.08G366400, Glyma.08G366800, Glyma.08G367100, Glyma.09G000700, Glyma.09G000800, Glyma.09G000900, Glyma.09G001200, Glyma.09G001900, Glyma.09G002200, Glyma.09G002800, Glyma.09G002900, Glyma.09G003500, Glyma.09G005100, Glyma.09G006500, Glyma.09G007400, Glyma.09G008000, Glyma.09G008200,
Glyma.09G008500, Glyma.09G008800, Glyma.09G008900, Glyma.09G009200, Glyma.09G009600, Glyma.09G009900, Glyma.09G010200, Glyma.09G011500, Glyma.09G012200, Glyma.09G013000, Glyma.09G013200, Glyma.09G013900, Glyma.09G014200, Glyma.09G014600, Glyma.09G015400, Glyma.09G016100, Glyma.09G016300, Glyma.09G016400, Glyma.09G016700, Glyma.09G017300, Glyma.09G017600, Glyma.09G017700, Glyma.09G018700, Glyma.09G019400, Glyma.09G019900,
Glyma.09G020000, Glyma.09G020300, Glyma.09G020500, Glyma.09G021200, Glyma.09G021300, Glyma.09G023500, Glyma.09G023600, Glyma.09G024500, Glyma.09G026400, Glyma.09G026600, Glyma.09G027000, Glyma.09G027200, Glyma.09G028400, Glyma.09G029100, Glyma.09G029700, Glyma.09G030000, Glyma.09G030300, Glyma.09G031600, Glyma.09G031800, Glyma.09G032100, Glyma.09G032400, Glyma.09G033000, Glyma.09G033100, Glyma.09G033200, Glyma.09G033300,
Glyma.09G033400, Glyma.09G033700, Glyma.09G033800, Glyma.09G034000, Glyma.09G034800, Glyma.09G035500, Glyma.09G036000, Glyma.09G037100, Glyma.09G037600, Glyma.09G037800, Glyma.09G038200, Glyma.09G038300, Glyma.09G039100, Glyma.09G039800, Glyma.09G040000, Glyma.09G040500, Glyma.09G040700, Glyma.09G041300, Glyma.09G041600, Glyma.09G041700, Glyma.09G042000, Glyma.09G042100, Glyma.09G042300, Glyma.09G042900, Glyma.09G043600,
Glyma.09G043700, Glyma.09G044600, Glyma.09G045400, Glyma.09G045900, Glyma.09G046400, Glyma.09G047000, Glyma.09G048600, Glyma.09G048700, Glyma.09G048800, Glyma.09G049300, Glyma.09G049700, Glyma.09G050500, Glyma.09G052500, Glyma.09G054200, Glyma.09G054300, Glyma.09G054800, Glyma.09G056500, Glyma.09G057300, Glyma.09G057500, Glyma.09G057700, Glyma.09G057800, Glyma.09G058000, Glyma.09G059100, Glyma.09G059300, Glyma.09G059800,
Glyma.09G060000, Glyma.09G060700, Glyma.09G062700, Glyma.09G063000, Glyma.09G065000, Glyma.09G065600, Glyma.09G065900, Glyma.09G066500, Glyma.09G066700, Glyma.09G066900, Glyma.09G067200, Glyma.09G068300, Glyma.09G068500, Glyma.09G068600, Glyma.09G068700, Glyma.09G069300, Glyma.09G070000, Glyma.09G070300, Glyma.09G071500, Glyma.09G071700, Glyma.09G073000, Glyma.09G073100, Glyma.09G073300, Glyma.09G073600, Glyma.09G073900,
Glyma.09G074100, Glyma.09G074200, Glyma.09G074300, Glyma.09G074700, Glyma.09G075700, Glyma.09G075800, Glyma.09G076000, Glyma.09G076200, Glyma.09G076400, Glyma.09G076800, Glyma.09G077100, Glyma.09G077700, Glyma.09G078300, Glyma.09G079000, Glyma.09G079500, Glyma.09G081000, Glyma.09G081900, Glyma.09G082100, Glyma.09G082300, Glyma.09G082400, Glyma.09G082800, Glyma.09G082900, Glyma.09G083300, Glyma.09G083600, Glyma.09G085200,
Glyma.09G086100, Glyma.09G087200, Glyma.09G087700, Glyma.09G087800, Glyma.09G088000, Glyma.09G088500, Glyma.09G088800, Glyma.09G088900, Glyma.09G089700, Glyma.09G090100, Glyma.09G091200, Glyma.09G092000, Glyma.09G093500, Glyma.09G093600, Glyma.09G095100, Glyma.09G095700, Glyma.09G095800, Glyma.09G096000, Glyma.09G098000, Glyma.09G101200, Glyma.09G102300, Glyma.09G103300, Glyma.09G103600, Glyma.09G104500, Glyma.09G105200,
Glyma.09G105300, Glyma.09G105800, Glyma.09G107300, Glyma.09G109000, Glyma.09G109300, Glyma.09G110000, Glyma.09G111100, Glyma.09G111200, Glyma.09G113100, Glyma.09G113900, Glyma.09G114600, Glyma.09G114700, Glyma.09G114800, Glyma.09G115800, Glyma.09G117300, Glyma.09G117900, Glyma.09G119100, Glyma.09G119200, Glyma.09G119500, Glyma.09G120200, Glyma.09G122500, Glyma.09G123000, Glyma.09G123800, Glyma.09G123900, Glyma.09G124700,
Glyma.09G124800, Glyma.09G125500, Glyma.09G127000, Glyma.09G127400, Glyma.09G128500, Glyma.09G129200, Glyma.09G130900, Glyma.09G131700, Glyma.09G131900, Glyma.09G132800, Glyma.09G133000, Glyma.09G133500, Glyma.09G134300, Glyma.09G134500, Glyma.09G135500, Glyma.09G136900, Glyma.09G137000, Glyma.09G137500, Glyma.09G138000, Glyma.09G138300, Glyma.09G139300, Glyma.09G139700, Glyma.09G139900, Glyma.09G140100, Glyma.09G140600,
Glyma.09G140900, Glyma.09G141200, Glyma.09G141400, Glyma.09G142500, Glyma.09G142800, Glyma.09G142900, Glyma.09G143200, Glyma.09G143400, Glyma.09G143600, Glyma.09G143900, Glyma.09G144400, Glyma.09G145100, Glyma.09G145200, Glyma.09G147200, Glyma.09G148300, Glyma.09G149000, Glyma.09G149200, Glyma.09G149300, Glyma.09G149400, Glyma.09G149700, Glyma.09G150300, Glyma.09G150500, Glyma.09G152100, Glyma.09G152200, Glyma.09G152300,
Glyma.09G152500, Glyma.09G152600, Glyma.09G153300, Glyma.09G154800, Glyma.09G154900, Glyma.09G155400, Glyma.09G156000, Glyma.09G156300, Glyma.09G156600, Glyma.09G156900, Glyma.09G157700, Glyma.09G158100, Glyma.09G158200, Glyma.09G162400, Glyma.09G162500, Glyma.09G162600, Glyma.09G162700, Glyma.09G162800, Glyma.09G162900, Glyma.09G163000, Glyma.09G164300, Glyma.09G165100, Glyma.09G165700, Glyma.09G166700, Glyma.09G167900,
Glyma.09G168400, Glyma.09G168500, Glyma.09G168700, Glyma.09G169000, Glyma.09G169400, Glyma.09G170500, Glyma.09G171400, Glyma.09G171500, Glyma.09G171600, Glyma.09G172300, Glyma.09G173000, Glyma.09G173200, Glyma.09G173400, Glyma.09G174200, Glyma.09G176600, Glyma.09G176700, Glyma.09G177000, Glyma.09G177300, Glyma.09G177800, Glyma.09G178300, Glyma.09G178500, Glyma.09G178900, Glyma.09G180800, Glyma.09G180900, Glyma.09G181200,
Glyma.09G181400, Glyma.09G181700, Glyma.09G182100, Glyma.09G183100, Glyma.09G183500, Glyma.09G183600, Glyma.09G183900, Glyma.09G185000, Glyma.09G186100, Glyma.09G186400, Glyma.09G187800, Glyma.09G188600, Glyma.09G189300, Glyma.09G189600, Glyma.09G189800, Glyma.09G190200, Glyma.09G190500, Glyma.09G191100, Glyma.09G191300, Glyma.09G192200, Glyma.09G192400, Glyma.09G194200, Glyma.09G194300, Glyma.09G194400, Glyma.09G194900,
Glyma.09G196000, Glyma.09G196300, Glyma.09G196700, Glyma.09G197100, Glyma.09G197300, Glyma.09G197400, Glyma.09G197500, Glyma.09G198000, Glyma.09G198800, Glyma.09G198900, Glyma.09G199000, Glyma.09G199400, Glyma.09G199700, Glyma.09G199900, Glyma.09G200200, Glyma.09G200300, Glyma.09G200500, Glyma.09G200600, Glyma.09G202700, Glyma.09G203200, Glyma.09G203300, Glyma.09G204100, Glyma.09G204500, Glyma.09G204600, Glyma.09G204800,
Glyma.09G204900, Glyma.09G206000, Glyma.09G206200, Glyma.09G206300, Glyma.09G206700, Glyma.09G207000, Glyma.09G207500, Glyma.09G207700, Glyma.09G207900, Glyma.09G209100, Glyma.09G209600, Glyma.09G210000, Glyma.09G211000, Glyma.09G211100, Glyma.09G211200, Glyma.09G211300, Glyma.09G212700, Glyma.09G213000, Glyma.09G213300, Glyma.09G213800, Glyma.09G214000, Glyma.09G214100, Glyma.09G216000, Glyma.09G216500, Glyma.09G217300,
Glyma.09G218600, Glyma.09G223200, Glyma.09G223600, Glyma.09G223700, Glyma.09G224100, Glyma.09G224300, Glyma.09G224900, Glyma.09G225200, Glyma.09G225900, Glyma.09G226100, Glyma.09G226300, Glyma.09G226400, Glyma.09G226500, Glyma.09G227000, Glyma.09G229300, Glyma.09G229400, Glyma.09G231800, Glyma.09G231900, Glyma.09G232000, Glyma.09G232300, Glyma.09G232700, Glyma.09G233200, Glyma.09G233300, Glyma.09G233500, Glyma.09G234100,
Glyma.09G234200, Glyma.09G234600, Glyma.09G235700, Glyma.09G236900, Glyma.09G237000, Glyma.09G238400, Glyma.09G238700, Glyma.09G238800, Glyma.09G239300, Glyma.09G240300, Glyma.09G240500, Glyma.09G241300, Glyma.09G241600, Glyma.09G241700, Glyma.09G242700, Glyma.09G243100, Glyma.09G243600, Glyma.09G244800, Glyma.09G244900, Glyma.09G245500, Glyma.09G245600, Glyma.09G246200, Glyma.09G246600, Glyma.09G246900, Glyma.09G247300,
Glyma.09G249000, Glyma.09G249100, Glyma.09G249300, Glyma.09G249400, Glyma.09G251200, Glyma.09G251700, Glyma.09G251800, Glyma.09G252600, Glyma.09G253800, Glyma.09G254000, Glyma.09G254100, Glyma.09G254200, Glyma.09G254700, Glyma.09G254900, Glyma.09G255500, Glyma.09G255700, Glyma.09G256900, Glyma.09G257000, Glyma.09G257700, Glyma.09G257900, Glyma.09G259000, Glyma.09G259300, Glyma.09G259900, Glyma.09G260400, Glyma.09G260500,
Glyma.09G260900, Glyma.09G262100, Glyma.09G262400, Glyma.09G262600, Glyma.09G262700, Glyma.09G262800, Glyma.09G263600, Glyma.09G264700, Glyma.09G265500, Glyma.09G266600, Glyma.09G266900, Glyma.09G267600, Glyma.09G267800, Glyma.09G269000, Glyma.09G269200, Glyma.09G269400, Glyma.09G270200, Glyma.09G270500, Glyma.09G271200, Glyma.09G271300, Glyma.09G271600, Glyma.09G271700, Glyma.09G273100, Glyma.09G273400, Glyma.09G273900,
Glyma.09G274500, Glyma.09G275100, Glyma.09G275200, Glyma.09G275900, Glyma.09G276800, Glyma.09G277100, Glyma.09G277200, Glyma.09G277900, Glyma.09G278400, Glyma.09G278600, Glyma.09G279700, Glyma.09G279800, Glyma.09G281300, Glyma.09G281600, Glyma.09G283100, Glyma.09G283300, Glyma.09G285100, Glyma.09G285700, Glyma.09G286200, Glyma.10G000200, Glyma.10G000900, Glyma.10G001000, Glyma.10G001500, Glyma.10G002100, Glyma.10G002200,
Glyma.10G002700, Glyma.10G003100, Glyma.10G003900, Glyma.10G004700, Glyma.10G004900, Glyma.10G006000, Glyma.10G006100, Glyma.10G006900, Glyma.10G007000, Glyma.10G010200, Glyma.10G010900, Glyma.10G011300, Glyma.10G012400, Glyma.10G012700, Glyma.10G013000, Glyma.10G013200, Glyma.10G013400, Glyma.10G013700, Glyma.10G014000, Glyma.10G014100, Glyma.10G014200, Glyma.10G014600, Glyma.10G014900, Glyma.10G015400, Glyma.10G015500,
Glyma.10G015600, Glyma.10G015700, Glyma.10G016000, Glyma.10G016300, Glyma.10G016800, Glyma.10G017900, Glyma.10G018000, Glyma.10G021600, Glyma.10G021900, Glyma.10G022400, Glyma.10G022900, Glyma.10G023100, Glyma.10G023500, Glyma.10G024000, Glyma.10G024600, Glyma.10G025800, Glyma.10G026300, Glyma.10G026800, Glyma.10G026900, Glyma.10G027200, Glyma.10G027600, Glyma.10G028000, Glyma.10G028300, Glyma.10G029400, Glyma.10G030700,
Glyma.10G031100, Glyma.10G031200, Glyma.10G031300, Glyma.10G031400, Glyma.10G032000, Glyma.10G032500, Glyma.10G033300, Glyma.10G033400, Glyma.10G034100, Glyma.10G034300, Glyma.10G034800, Glyma.10G035200, Glyma.10G035300, Glyma.10G035500, Glyma.10G035800, Glyma.10G037200, Glyma.10G037700, Glyma.10G037900, Glyma.10G038000, Glyma.10G038100, Glyma.10G038500, Glyma.10G038600, Glyma.10G039000, Glyma.10G039500, Glyma.10G039700,
Glyma.10G039800, Glyma.10G041200, Glyma.10G041900, Glyma.10G042000, Glyma.10G042400, Glyma.10G042500, Glyma.10G043700, Glyma.10G044600, Glyma.10G045100, Glyma.10G045300, Glyma.10G045400, Glyma.10G045700, Glyma.10G046000, Glyma.10G046300, Glyma.10G046800, Glyma.10G047000, Glyma.10G047100, Glyma.10G047600, Glyma.10G048700, Glyma.10G049600, Glyma.10G049900, Glyma.10G050800, Glyma.10G050900, Glyma.10G051000, Glyma.10G051400,
Glyma.10G051700, Glyma.10G051800, Glyma.10G052500, Glyma.10G053200, Glyma.10G053300, Glyma.10G054400, Glyma.10G054500, Glyma.10G054800, Glyma.10G055400, Glyma.10G056400, Glyma.10G057900, Glyma.10G058500, Glyma.10G058800, Glyma.10G059100, Glyma.10G059600, Glyma.10G059700, Glyma.10G060200, Glyma.10G060800, Glyma.10G061000, Glyma.10G062100, Glyma.10G062200, Glyma.10G063800, Glyma.10G064500, Glyma.10G064700, Glyma.10G065000,
Glyma.10G065200, Glyma.10G065600, Glyma.10G066100, Glyma.10G066700, Glyma.10G066900, Glyma.10G068000, Glyma.10G068500, Glyma.10G068700, Glyma.10G068800, Glyma.10G069300, Glyma.10G069600, Glyma.10G069700, Glyma.10G070200, Glyma.10G070700, Glyma.10G070900, Glyma.10G071400, Glyma.10G071500, Glyma.10G071700, Glyma.10G072600, Glyma.10G072800, Glyma.10G072900, Glyma.10G073400, Glyma.10G073700, Glyma.10G074000, Glyma.10G075200,
Glyma.10G075900, Glyma.10G076400, Glyma.10G079300, Glyma.10G080500, Glyma.10G081700, Glyma.10G081900, Glyma.10G083200, Glyma.10G083600, Glyma.10G084100, Glyma.10G085000, Glyma.10G085800, Glyma.10G086000, Glyma.10G087800, Glyma.10G089800, Glyma.10G089900, Glyma.10G090000, Glyma.10G091400, Glyma.10G092300, Glyma.10G092700, Glyma.10G093300, Glyma.10G093400, Glyma.10G093500, Glyma.10G093600, Glyma.10G093800, Glyma.10G095300,
Glyma.10G095400, Glyma.10G096100, Glyma.10G096200, Glyma.10G096300, Glyma.10G096400, Glyma.10G097100, Glyma.10G097500, Glyma.10G097600, Glyma.10G097800, Glyma.10G099200, Glyma.10G099400, Glyma.10G100400, Glyma.10G100600, Glyma.10G101700, Glyma.10G101800, Glyma.10G103100, Glyma.10G104900, Glyma.10G105200, Glyma.10G105400, Glyma.10G105700, Glyma.10G106000, Glyma.10G106200, Glyma.10G106500, Glyma.10G106600, Glyma.10G106700,
Glyma.10G106900, Glyma.10G107800, Glyma.10G109800, Glyma.10G111800, Glyma.10G112000, Glyma.10G115600, Glyma.10G117000, Glyma.10G117200, Glyma.10G117300, Glyma.10G117700, Glyma.10G118900, Glyma.10G120200, Glyma.10G120300, Glyma.10G120500, Glyma.10G120800, Glyma.10G121200, Glyma.10G122700, Glyma.10G126000, Glyma.10G126700, Glyma.10G127000, Glyma.10G127100, Glyma.10G128200, Glyma.10G129400, Glyma.10G130000, Glyma.10G131500,
Glyma.10G132000, Glyma.10G132200, Glyma.10G133300, Glyma.10G133500, Glyma.10G134400, Glyma.10G134800, Glyma.10G135100, Glyma.10G135200, Glyma.10G135500, Glyma.10G137700, Glyma.10G137800, Glyma.10G138500, Glyma.10G138900, Glyma.10G139100, Glyma.10G139500, Glyma.10G139600, Glyma.10G139800, Glyma.10G139900, Glyma.10G140000, Glyma.10G141000, Glyma.10G141500, Glyma.10G142400, Glyma.10G143400, Glyma.10G144100, Glyma.10G144300,
Glyma.10G144700, Glyma.10G145000, Glyma.10G145200, Glyma.10G146100, Glyma.10G146200, Glyma.10G148300, Glyma.10G148400, Glyma.10G148500, Glyma.10G148700, Glyma.10G149100, Glyma.10G149400, Glyma.10G150100, Glyma.10G150800, Glyma.10G150900, Glyma.10G151800, Glyma.10G152100, Glyma.10G153200, Glyma.10G153600, Glyma.10G155200, Glyma.10G155400, Glyma.10G155900, Glyma.10G156400, Glyma.10G157000, Glyma.10G157100, Glyma.10G157500,
Glyma.10G157600, Glyma.10G157700, Glyma.10G158100, Glyma.10G158600, Glyma.10G158800, Glyma.10G158900, Glyma.10G159000, Glyma.10G159300, Glyma.10G159500, Glyma.10G160200, Glyma.10G161100, Glyma.10G161300, Glyma.10G161800, Glyma.10G162000, Glyma.10G162400, Glyma.10G162700, Glyma.10G163200, Glyma.10G164800, Glyma.10G165300, Glyma.10G166200, Glyma.10G166500, Glyma.10G166700, Glyma.10G168700, Glyma.10G169200, Glyma.10G169600,
Glyma.10G170200, Glyma.10G170300, Glyma.10G170800, Glyma.10G171600, Glyma.10G172700, Glyma.10G172800, Glyma.10G172900, Glyma.10G173000, Glyma.10G173700, Glyma.10G173800, Glyma.10G174100, Glyma.10G174500, Glyma.10G175300, Glyma.10G175400, Glyma.10G176100, Glyma.10G176200, Glyma.10G176600, Glyma.10G177600, Glyma.10G177700, Glyma.10G177900, Glyma.10G178200, Glyma.10G178300, Glyma.10G178600, Glyma.10G180300, Glyma.10G180500,
Glyma.10G180700, Glyma.10G181500, Glyma.10G181800, Glyma.10G182200, Glyma.10G182700, Glyma.10G182800, Glyma.10G183400, Glyma.10G183600, Glyma.10G183900, Glyma.10G184200, Glyma.10G185000, Glyma.10G185600, Glyma.10G188200, Glyma.10G188400, Glyma.10G188500, Glyma.10G189600, Glyma.10G189800, Glyma.10G189900, Glyma.10G190100, Glyma.10G190200, Glyma.10G190400, Glyma.10G191200, Glyma.10G191300, Glyma.10G191600, Glyma.10G192600
